A KEGG organism pathway
Organism: Corynebacterium genitalium (Prokaryotes > Bacteria > Actinomycetota > Corynebacterium)
Derived from the reference map by orthology, which does not show that the pathway is active here.

[Interactions and regulation (reference wiring, genes placed by orthology)]
* KBP53_04965 [iscS] activates KBP53_02455 [TST]/KBP53_10185 [TST].
* KBP53_04965 [iscS] activates KBP53_03060 [moeZR].

[Genes]
* KBP53_04965: cysteine desulfurase [K04487; EC 2.8.1.7]
* KBP53_02455: sulfurtransferase [K01011; EC 2.8.1.1, 2.8.1.2]
* KBP53_10185: sulfurtransferase [K01011; EC 2.8.1.1, 2.8.1.2]
* mnmA (KBP53_05005): (GenBank) tRNA 2-thiouridine(34) synthase MnmA [K00566; EC 2.8.1.13]
* KBP53_03060: ThiF family adenylyltransferase [K21147; EC 2.7.7.80, 2.7.7.-, 2.8.1.11, 2.8.1.-]
* thiS (KBP53_03080): (GenBank) sulfur carrier protein ThiS [K03154]

This pathway is Sulfur relay system - Corynebacterium genitalium.
KEGG pathway cgp04122
Class: Genetic Information Processing > Folding, sorting and degradation
